Organism: Hymenobacter jejuensis. Proteins placed by automatic annotation (unreviewed entries).

Sub-pathway: sn-glycerol 3-phosphate from glycerol
Step 1 of 1: glycerol kinase (EC 2.7.1.30). Genes: glpK (FHG12_18040, A0A5B8A3H2)
  glycerol + ATP = sn-glycerol 3-phosphate + ADP + H(+) [RHEA:21644]

Pathway: glycerol degradation via glycerol kinase pathway (polyol metabolism) in Hymenobacter jejuensis.
